Organism: Pisum sativum
Source: MapMan bin assignment (PLAZA 5.0)

Genes assigned to this bin (1):
- Psat7g014800

MapMan bin: Coenzyme metabolism > iron-sulfur cluster assembly machinery > mitochondrial ISC system > assembly phase > adrenodoxin oxidoreductase
Identifier: 7.11.2.1.6
Parent bin: Coenzyme metabolism > iron-sulfur cluster assembly machinery > mitochondrial ISC system > assembly phase
